MapMan bin: Cell cycle organisation > mitosis and meiosis > chromosome segregation > kinetochore proteins > NDC80 outer kinetochore complex > component SPC25
Species: Ananas comosus
Database: MapMan bin assignment (PLAZA 5.0)
Identifier: 13.3.2.3.2.3
Parent bin: Cell cycle organisation > mitosis and meiosis > chromosome segregation > kinetochore proteins > NDC80 outer kinetochore complex

Genes assigned to this bin (1):
- Aco016816
